Organism: Kumtagia ephedrae. Proteins placed by automatic annotation (unreviewed entries).

Sub-pathway: GMP from guanine
Step 1 of 1: hypoxanthine phosphoribosyltransferase (EC 2.4.2.8); xanthine phosphoribosyltransferase (EC 2.4.2.22). Genes: gpt (C7I84_27485, A0A2P7RMI7)
  IMP + diphosphate = hypoxanthine + 5-phospho-alpha-D-ribose 1-diphosphate [RHEA:17973]
  GMP + diphosphate = guanine + 5-phospho-alpha-D-ribose 1-diphosphate [RHEA:25424]
  XMP + diphosphate = xanthine + 5-phospho-alpha-D-ribose 1-diphosphate [RHEA:10800]

Pathway: GMP biosynthesis via salvage pathway (purine metabolism) in Kumtagia ephedrae.
